Pathway: MAPK signaling pathway - Myotis myotis (greater mouse-eared bat)
KEGG pathway mmyo04010
Organism: Myotis myotis (greater mouse-eared bat) (Eukaryotes > Animals > Mammals > Chiroptera)
Derived from the reference map by orthology, which does not show that the pathway is active here.
Class: Environmental Information Processing > Signal transduction

[Interactions and regulation (reference wiring, genes placed by orthology)]
3',5'-Cyclic AMP activates RAPGEF2 and PRKACA/PRKACB.
RAPGEF2 activates HRAS group (HRAS, KRAS, NRAS, RRAS, RRAS2, MRAS).
HRAS group activates BRAF, RAF1 and ARAF.
HRAS group is linked to MAP3K1 (relation type not given).
ARAF activates MAP2K1 and MAP2K2 by phosphorylation.
MAP2K2 phosphorylates MAPK3/MAPK1.
MAPK3/MAPK1 phosphorylates MAPT, STMN1, PLA2G4B group (PLA2G4B, PLA2G4E, PLA2G4F, PLA2G4D, PLA2G4A), MKNK2/MKNK1, RPS6KA3 group (RPS6KA3, RPS6KA6, RPS6KA2, RPS6KA1), ELK1, ELK4 and the complex of MYC + MAX/118666425 [MAX].
RPS6KA3 group phosphorylates ATF4/118666845 [ATF4].
MKNK2/MKNK1 phosphorylates ATF4/118666845 [ATF4].
MAP2K1 phosphorylates MAPK3/MAPK1.
RAF1 phosphorylates MAP2K1 and MAP2K2.
BRAF phosphorylates MAP2K1 and MAP2K2.
MAP3K1 phosphorylates CHUK/IKBKB/IKBKG, MAP2K4, MAP2K1 and MAP2K2.
CHUK/IKBKB/IKBKG acts indirectly on NFKB1 group (NFKB1, NFKB2, RELA, RELB).
MAP2K4 binds MAPK8IP3, CRK/CRKL, FLNA and ARRB1/ARRB2.
MAP2K4 phosphorylates MAPK9 group (MAPK9, MAPK10, MAPK8, 118652068 [JNK]).
MAPK8IP3 binds MAP3K1.
MAPK9 group binds MAPK8IP3 and CRK/CRKL.
MAPK9 group phosphorylates JUN/FOS, JUND, ELK1 and TP53.
MAPK9 group inhibits NFATC1 and NFATC3 by phosphorylation.
PRKACA/PRKACB phosphorylates RAP1A/RAP1B.
RAP1A/RAP1B activates BRAF.
Diacylglycerol activates PRKCA/PRKCB/PRKCG and PRKACA/PRKACB.
PRKCA/PRKCB/PRKCG phosphorylates HRAS group and RAF1.
CACNA1A group (CACNA1A, CACNA1B, CACNA1C, CACNA1D, CACNA1F, CACNA1G, CACNA1H, CACNA1I, CACNA1S, CACNA2D1, CACNA2D2, CACNA2D3, CACNA2D4, CACNB1, CACNB2, CACNB4, CACNG1, CACNG2, CACNG3, CACNG4, CACNG5, CACNG6, CACNG7, CACNG8, 118673559 [CACNA1E]) is linked to RASGRF1/RASGRF2 and RASGRP1 group (RASGRP1, RASGRP2, RASGRP3, RASGRP4) via Calcium cation.
RASGRP1 group activates HRAS group.
RASGRF1/RASGRF2 activates HRAS group.
EGF group (EGF, TGFA, EREG, AREG, FGF1, FGF2, FGF6, FGF20, FGF7, FGF9, FGF5, FGF16, FGF10, FGF22, FGF18, FGF17, FGF3, FGF4, FGF8, FGF19, FGF21, FGF23, NGF, BDNF, NTF3, NTF4, IGF1, IGF2, PDGFA, PDGFB, PDGFC, PDGFD, CSF1, KITLG, FLT3LG, VEGFA, VEGFB, PGF, VEGFC, VEGFD, HGF, ANGPT1, ANGPT2, ANGPT4, EFNA5, EFNA2, EFNA4, EFNA3, EFNA1, GDNF, NRTN, ARTN, PSPN, 118659596 [INS], 118659608 [INS], 118659612 [INS]) activates EGFR group (EGFR, ERBB2, ERBB3, ERBB4, FGFR1, FGFR2, FGFR3, FGFR4, NGFR, NTRK1, NTRK2, INSR, IGF1R, PDGFRA, PDGFRB, CSF1R, KIT, FLT3, FLT1, FLT4, KDR, MET, TEK, EPHA2, RET, 118654202 [FLT1]).
GNA12/GNG14/GNG12 activates RASA2.
RASA2 inhibits HRAS group.
SOS2/SOS1 binds GRB2.
SOS2/SOS1 activates HRAS group.
GRB2 binds EGFR group.
NF1 inhibits HRAS group.
RASA1 inhibits HRAS group.
PTPRR group (PTPRR, PTPN5, PTPN7, DUSP3) inhibits MAPK3/MAPK1 by dephosphorylation.
DUSP1 group (DUSP1, DUSP16, DUSP4, DUSP2, DUSP8, DUSP7, DUSP5, DUSP6, DUSP9, DUSP10, 118653832 [DUSP2S]) inhibits MAPK3/MAPK1 by dephosphorylation.
HSPA8 group (HSPA8, HSPA1A, 118670762 [HSPA1_6_8], 118676667 [HSPA1_6_8], 118679507 [HSPA1_6_8], 118679620 [HSPA1_6_8]) inhibits MAPK9 group.
PPP3CC group (PPP3CC, PPP3CB, PPP3CA, PPP3R2, PPP3R1) dephosphorylates NFATC1 and NFATC3.
The complex of SRF + ELK4 + ELK1 induces expression of FOS.
SRF binds ELK1 and ELK4.
RAC1 group (RAC1, CDC42, RAC2, RAC3) activates MAP3K1 and PAK1/PAK2.
PAK1/PAK2 phosphorylates MAP3K2/MAP3K3.
MAP4K4 phosphorylates MAP3K1.
MAP4K3 phosphorylates MAP3K1.
MAP3K9/MAP3K10/MAP3K21 phosphorylates MAP2K7.
MAP2K7 binds MAPK8IP3.
MAP2K7 phosphorylates MAPK9 group.
MAP3K8 phosphorylates MAP3K14, CHUK/IKBKB/IKBKG, MAP2K1 and MAP2K2.
MAP3K14 acts indirectly on NFKB1 group.
MAP3K14 phosphorylates CHUK/IKBKB/IKBKG.
PPM1A/118676849 [PPM1A] inhibits 118662418 [MAP2K3], MAP2K6, MAP2K7 and MAP2K4 by dephosphorylation.
MAP2K6 phosphorylates MAPK11/MAPK13/MAPK14.
MAPK11/MAPK13/MAPK14 phosphorylates ATF2, ELK1, TP53, ELK4, DDIT3, MAX/118666425 [MAX], MEF2C, MAPKAPK2/MAPKAPK3, RPS6KA5/RPS6KA4 and CDC25B.
RPS6KA5/RPS6KA4 phosphorylates ATF4/118666845 [ATF4].
MAPKAPK2/MAPKAPK3 phosphorylates HSPB1 and ATF4/118666845 [ATF4].
118662418 [MAP2K3] phosphorylates MAPK11/MAPK13/MAPK14.
MAPK8IP1/MAPK8IP2 binds MAPK9 group, MAP2K7, MAP3K11 and MAP4K1.
MAP4K1 phosphorylates MAP3K11.
MAP3K11 binds MAPK8IP3.
MAP3K11 phosphorylates MAP2K7.
DUSP16 group (DUSP16, DUSP4, DUSP2, DUSP8, DUSP7, DUSP5, DUSP9, DUSP10, 118653832 [DUSP2S]) inhibits MAPK9 group and MAPK11/MAPK13/MAPK14 by dephosphorylation.
MECOM inhibits MAPK9 group.
118679652 [TNF] activates TNFRSF1A.
TNFRSF1A is linked to TRADD (relation type not given).
TRADD activates TRAF2.
TRADD indirectly activates CASP3.
CASP3 activates STK4/STK3, PAK1/PAK2 and MAP3K1.
TRAF2 activates MAP4K2, MAP3K5, MAP3K1 and TAB1.
TAB1 activates MAP3K7.
MAP3K7 phosphorylates MAP3K14, CHUK/IKBKB/IKBKG, 118662418 [MAP2K3], MAP2K6 and NLK.
MAP3K5 phosphorylates 118662418 [MAP2K3] and MAP2K6.
IL1A/IL1B activates IL1R1/IL1RAP.
IL1R1/IL1RAP activates MYD88.
MYD88 activates IRAK1/IRAK4.
IRAK1/IRAK4 indirectly activates TRAF6.
TRAF6 binds TAB1.
FASLG activates FAS.
FAS activates DAXX.
DAXX activates MAP3K5.
TGFB1/TGFB2/TGFB3 activates TGFBR2/TGFBR1.
TGFBR2/TGFBR1 activates DAXX.
Lipopolysaccharide activates CD14.
CD14 acts indirectly on TAB1.
MAP3K12/MAP3K13 phosphorylates MAP2K7.
MAP3K20 phosphorylates MAP2K7.
MAP3K6 phosphorylates 118662418 [MAP2K3] and MAP2K6.
AKT1/AKT2/AKT3 inhibits MAP3K5 and MAP2K4 by phosphorylation.
PTPRR group inhibits MAPK9 group and MAPK11/MAPK13/MAPK14 by dephosphorylation.
GADD45G/GADD45B/GADD45A activates MAP3K4.
MAP3K4 activates 118662418 [MAP2K3] and MAP2K6 by phosphorylation.
TAB2 binds TRAF6.
TAB2 activates MAP3K7.
ECSIT binds TRAF6.
TAOK2 group (TAOK2, TAOK1, TAOK3, 118672181 [TAO]) activates 118662418 [MAP2K3] and MAP2K6 by phosphorylation.
PPM1B inhibits MAP3K7 by dephosphorylation.
PPP5C inhibits MAP3K5 by dephosphorylation.
MAP2K5 phosphorylates MAPK7.
MAPK7 phosphorylates NR4A1.

[Genes]
CASP3 (118650210): caspase-3 isoform X1 [K02187; EC 3.4.22.56]
DAXX (118679513): death domain-associated protein 6 isoform X1 [K02308]
NFKB1 (118671867): nuclear factor NF-kappa-B p105 subunit isoform X1 [K02580]
NGF (118673575): beta-nerve growth factor [K02582]
NGFR (118672350): tumor necrosis factor receptor superfamily member 16 [K02583]
PRKCA (118671569): protein kinase C alpha type isoform X1 [K02677; EC 2.7.11.13]
HRAS (118648965): GTPase HRas isoform X1 [K02833]
SOS2 (118654741): son of sevenless homolog 2 isoform X1 [K03099]
SOS1 (118669078): son of sevenless homolog 1 isoform X1 [K03099]
118679652: tumor necrosis factor superfamily, member 2 [K03156]
TNFRSF1A (118649937): tumor necrosis factor receptor superfamily member 1A [K03158]
TRADD (118674287): tumor necrosis factor receptor type 1-associated DEATH domain protein isoform X1 [K03171]
TRAF2 (118655263): TNF receptor-associated factor 2 isoform X1 [K03173; EC 2.3.2.27]
TRAF6 (118665127): TNF receptor-associated factor 6 [K03175; EC 2.3.2.27]
NTRK1 (118673526): high affinity nerve growth factor receptor isoform X1 [K03176; EC 2.7.10.1]
118670762: LOW QUALITY PROTEIN: heat shock 70 kDa protein 1-like [K03283]
118676667: heat shock cognate 71 kDa protein-like [K03283]
HSPA8 (118678223): heat shock cognate 71 kDa protein [K03283]
HSPA1A (118679506): heat shock 70 kDa protein 1A [K03283]
118679507: heat shock 70 kDa protein 1 [K03283]
118679620: heat shock 70 kDa protein 1-like [K03283]
CACNA1A (118652720): voltage-dependent P/Q-type calcium channel subunit alpha-1A isoform X1 [K04344]
PRKACA (118652717): cAMP-dependent protein kinase catalytic subunit alpha [K04345; EC 2.7.11.11]
PRKACB (118675444): cAMP-dependent protein kinase catalytic subunit beta isoform X1 [K04345; EC 2.7.11.11]
GNA12 (118657873): guanine nucleotide-binding protein subunit alpha-12 isoform X1 [K04346]
GNG14 (118652667): putative guanine nucleotide-binding protein G(I)/G(S)/G(O) subunit gamma-14 isoform X1 [K04347]
GNG12 (118677067): guanine nucleotide-binding protein G(I)/G(S)/G(O) subunit gamma-12 [K04347]
PPP3CC (118658346): serine/threonine-protein phosphatase 2B catalytic subunit gamma isoform isoform X1 [K04348; EC 3.1.3.16]
PPP3CB (118670147): serine/threonine-protein phosphatase 2B catalytic subunit beta isoform isoform X1 [K04348; EC 3.1.3.16]
PPP3CA (118671846): serine/threonine-protein phosphatase 2B catalytic subunit alpha isoform isoform X1 [K04348; EC 3.1.3.16]
RASGRF1 (118679108): Ras-specific guanine nucleotide-releasing factor 1 [K04349]
RASGRP1 (118649584): RAS guanyl-releasing protein 1 isoform X1 [K04350]
RASA1 (118655739): Ras GTPase-activating protein 1 [K04352]
RAP1A (118672699): Ras-related protein Rap-1A [K04353]
BDNF (118664943): brain-derived neurotrophic factor isoform X1 [K04355]
NTF3 (118651861): neurotrophin-3 [K04356]
EGF (118672981): pro-epidermal growth factor [K04357]
FGF6 (118649770): fibroblast growth factor 6 [K04358]
FGF20 (118651170): fibroblast growth factor 20 [K04358]
FGF7 (118651638): fibroblast growth factor 7 [K04358]
FGF9 (118651945): fibroblast growth factor 9 isoform X1 [K04358]
FGF5 (118653962): fibroblast growth factor 5 isoform X1 [K04358]
FGF16 (118654722): fibroblast growth factor 16 [K04358]
FGF10 (118656661): fibroblast growth factor 10 [K04358]
FGF22 (118657925): fibroblast growth factor 22 isoform X1 [K04358]
FGF18 (118657946): fibroblast growth factor 18 isoform X1 [K04358]
FGF17 (118658335): fibroblast growth factor 17 isoform X1 [K04358]
FGF3 (118664022): fibroblast growth factor 3 [K04358]
FGF4 (118664023): fibroblast growth factor 4 [K04358]
FGF8 (118670266): fibroblast growth factor 8 isoform X1 [K04358]
PDGFA (118658213): platelet-derived growth factor subunit A isoform X1 [K04359]
NTRK2 (118667416): BDNF/NT-3 growth factors receptor isoform X1 [K04360; EC 2.7.10.1]
EGFR (118665909): epidermal growth factor receptor isoform X1 [K04361; EC 2.7.10.1]
FGFR1 (118649562): fibroblast growth factor receptor 1 isoform X1 [K04362; EC 2.7.10.1]
PDGFRA (118668634): platelet-derived growth factor receptor alpha isoform X1 [K04363; EC 2.7.10.1]
GRB2 (118671153): growth factor receptor-bound protein 2 isoform X1 [K04364]
BRAF (118666337): serine/threonine-protein kinase B-raf isoform X1 [K04365; EC 2.7.11.1]
RAF1 (118668076): RAF proto-oncogene serine/threonine-protein kinase isoform X1 [K04366; EC 2.7.11.1]
MAP2K1 (118654213): dual specificity mitogen-activated protein kinase kinase 1 isoform X1 [K04368; EC 2.7.12.2]
MAP2K2 (118657986): dual specificity mitogen-activated protein kinase kinase 2 isoform X1 [K04369; EC 2.7.12.2]
MAPK3 (118656605): mitogen-activated protein kinase 3 [K04371; EC 2.7.11.24]
MAPK1 (118678650): mitogen-activated protein kinase 1 isoform X1 [K04371; EC 2.7.11.24]
MKNK2 (118657727): MAP kinase-interacting serine/threonine-protein kinase 2 isoform X1 [K04372; EC 2.7.11.1]
MKNK1 (118675512): MAP kinase-interacting serine/threonine-protein kinase 1 isoform X1 [K04372; EC 2.7.11.1]
RPS6KA3 (118653707): ribosomal protein S6 kinase alpha-3 isoform X1 [K04373; EC 2.7.11.1]
RPS6KA6 (118654110): ribosomal protein S6 kinase alpha-6 isoform X1 [K04373; EC 2.7.11.1]
RPS6KA2 (118660397): ribosomal protein S6 kinase alpha-2 isoform X1 [K04373; EC 2.7.11.1]
RPS6KA1 (118675865): ribosomal protein S6 kinase alpha-1 isoform X1 [K04373; EC 2.7.11.1]
ATF4 (118649462): cyclic AMP-dependent transcription factor ATF-4 [K04374]
118666845: cyclic AMP-dependent transcription factor ATF-4-like [K04374]
ELK1 (118653890): ETS domain-containing protein Elk-1 isoform X1 [K04375]
ELK4 (118672664): ETS domain-containing protein Elk-4 isoform X1 [K04376]
MYC (118670599): myc proto-oncogene protein [K04377]
SRF (118660132): serum response factor isoform X1 [K04378]
FOS (118658230): proto-oncogene c-Fos [K04379]
MAPT (118671627): microtubule-associated protein tau isoform X1 [K04380]
STMN1 (118677211): stathmin [K04381]
IL1A (118657543): interleukin-1 alpha isoform X1 [K04383]
IL1R1 (118679042): interleukin-1 receptor type 1 isoform X1 [K04386]
TGFBR2 (118668257): TGF-beta receptor type-2 [K04388; EC 2.7.11.30]
FASLG (118673639): tumor necrosis factor ligand superfamily member 6 [K04389]
FAS (118669989): tumor necrosis factor receptor superfamily member 6 isoform X1 [K04390]
CD14 (118659273): monocyte differentiation antigen CD14 [K04391]
RAC1 (118657696): ras-related C3 botulinum toxin substrate 1 isoform X1 [K04392]
CDC42 (118675144): cell division control protein 42 homolog isoform X1 [K04393]
GADD45G (118652529): growth arrest and DNA damage-inducible protein GADD45 gamma isoform X1 [K04402]
GADD45B (118658909): growth arrest and DNA damage-inducible protein GADD45 beta [K04402]
GADD45A (118676452): growth arrest and DNA damage-inducible protein GADD45 alpha isoform X1 [K04402]
TAB1 (118650066): TGF-beta-activated kinase 1 and MAP3K7-binding protein 1 isoform X1 [K04403]
TAB2 (118659738): TGF-beta-activated kinase 1 and MAP3K7-binding protein 2 isoform X1 [K04404]
ECSIT (118658751): evolutionarily conserved signaling intermediate in Toll pathway [K04405]
MAP4K3 (118669072): mitogen-activated protein kinase kinase kinase kinase 3 isoform X1 [K04406; EC 2.7.11.1]
MAP4K4 (118679039): mitogen-activated protein kinase kinase kinase kinase 4 isoform X1 [K04407; EC 2.7.11.1]
MAP4K1 (118674214): mitogen-activated protein kinase kinase kinase kinase 1 isoform X1 [K04408; EC 2.7.11.1]
PAK1 (118664605): serine/threonine-protein kinase PAK 1 [K04409; EC 2.7.11.1]
PAK2 (118675173): serine/threonine-protein kinase PAK 2 [K04410; EC 2.7.11.1]
STK4 (118663625): serine/threonine-protein kinase 4 isoform X1 [K04411]
STK3 (118670667): serine/threonine kinase 3 [K04412]
MAP4K2 (118665346): mitogen-activated protein kinase kinase kinase kinase 2 isoform X1 [K04414; EC 2.7.11.1]
MAP3K8 (118677055): mitogen-activated protein kinase kinase kinase 8 isoform X1 [K04415; EC 2.7.11.25]
MAP3K1 (118656004): mitogen-activated protein kinase kinase kinase 1 isoform X1 [K04416; EC 2.7.11.25]
MAP3K9 (118657478): mitogen-activated protein kinase kinase kinase 9 [K04417; EC 2.7.11.25]
MAP3K10 (118674387): mitogen-activated protein kinase kinase kinase 10 isoform X1 [K04418; EC 2.7.11.25]
MAP3K11 (118665301): mitogen-activated protein kinase kinase kinase 11 isoform X1 [K04419; EC 2.7.11.25]
MAP3K2 (118661831): mitogen-activated protein kinase kinase kinase 2 isoform X1 [K04420; EC 2.7.11.25]
MAP3K3 (118671605): mitogen-activated protein kinase kinase kinase 3 isoform X1 [K04421; EC 2.7.11.25]
MAP3K13 (118676633): mitogen-activated protein kinase kinase kinase 13 [K04422; EC 2.7.11.25]
MAP3K12 (118649991): mitogen-activated protein kinase kinase kinase 12 isoform X1 [K04423; EC 2.7.11.25]
MAP3K20 (118661677): mitogen-activated protein kinase kinase kinase 20 isoform X1 [K04424; EC 2.7.11.25]
MAP3K6 (118676112): mitogen-activated protein kinase kinase kinase 6 isoform X1 [K04425; EC 2.7.11.25]
MAP3K5 (118659758): mitogen-activated protein kinase kinase kinase 5 isoform X1 [K04426; EC 2.7.11.25]
MAP3K7 (118659996): mitogen-activated protein kinase kinase kinase 7 isoform X1 [K04427; EC 2.7.11.25]
MAP3K4 (118659761): mitogen-activated protein kinase kinase kinase 4 isoform X1 [K04428; EC 2.7.11.25]
TAOK2 (118656984): serine/threonine-protein kinase TAO2 isoform X1 [K04429; EC 2.7.11.1]
TAOK1 (118671857): serine/threonine-protein kinase TAO1 isoform X1 [K04429; EC 2.7.11.1]
118672181: LOW QUALITY PROTEIN: serine/threonine-protein kinase TAO1-like [K04429; EC 2.7.11.1]
TAOK3 (118678345): serine/threonine-protein kinase TAO3 isoform X1 [K04429; EC 2.7.11.1]
MAP2K4 (118672164): dual specificity mitogen-activated protein kinase kinase 4 isoform X1 [K04430; EC 2.7.12.2]
MAP2K7 (118659182): dual specificity mitogen-activated protein kinase kinase 7 isoform X1 [K04431; EC 2.7.12.2]
118662418: dual specificity mitogen-activated protein kinase kinase 3-like [K04432; EC 2.7.12.2]
MAP2K6 (118672023): dual specificity mitogen-activated protein kinase kinase 6 isoform X1 [K04433; EC 2.7.12.2]
MAPK8IP1 (118665094): C-Jun-amino-terminal kinase-interacting protein 1 isoform X1 [K04434]
MAPK8IP2 (118657410): C-Jun-amino-terminal kinase-interacting protein 2 [K04435]
MAPK8IP3 (118656290): mitogen-activated protein kinase 8 interacting protein 3 [K04436]
FLNA (118653342): filamin-A isoform X1 [K04437]
CRK (118671896): adapter molecule crk isoform X1 [K04438]
CRKL (118678200): crk-like protein isoform X1 [K04438]
ARRB1 (118664634): beta-arrestin-1 isoform X1 [K04439]
ARRB2 (118671946): beta-arrestin-2 isoform X1 [K04439]
118652068: mitogen-activated protein kinase 9-like [K04440; EC 2.7.11.24]
MAPK9 (118657754): mitogen-activated protein kinase 9 isoform X1 [K04440; EC 2.7.11.24]
MAPK10 (118670993): mitogen-activated protein kinase 10 isoform X1 [K04440; EC 2.7.11.24]
MAPK8 (118679322): mitogen-activated protein kinase 8 isoform X1 [K04440; EC 2.7.11.24]
MAPK11 (118657384): mitogen-activated protein kinase 11 isoform X1 [K04441; EC 2.7.11.24]
MAPK13 (118660246): mitogen-activated protein kinase 13 [K04441; EC 2.7.11.24]
MAPK14 (118660247): mitogen-activated protein kinase 14 isoform X1 [K04441; EC 2.7.11.24]
MAPKAPK2 (118672767): MAP kinase-activated protein kinase 2 [K04443; EC 2.7.11.1]
MAPKAPK3 (118668437): MAP kinase-activated protein kinase 3 isoform X1 [K04444; EC 2.7.11.1]
RPS6KA5 (118659250): ribosomal protein S6 kinase alpha-5 isoform X1 [K04445; EC 2.7.11.1]
NFATC1 (118663810): nuclear factor of activated T-cells, cytoplasmic 1 isoform X1 [K04446]
JUN (118676104): transcription factor AP-1 [K04448]
JUND (118657580): transcription factor jun-D [K04449]
ATF2 (118661230): cyclic AMP-dependent transcription factor ATF-2 isoform X1 [K04450]
TP53 (118672084): cellular tumor antigen p53 isoform X1 [K04451]
DDIT3 (118649620): DNA damage-inducible transcript 3 protein [K04452]
MAX (118656510): protein max isoform X1 [K04453]
118666425: protein max-like [K04453]
MEF2C (118655801): myocyte-specific enhancer factor 2C isoform X1 [K04454]
HSPB1 (118656141): heat shock protein beta-1 [K04455]
AKT1 (118655031): RAC-alpha serine/threonine-protein kinase isoform X1 [K04456; EC 2.7.11.1]
AKT2 (118674834): RAC-beta serine/threonine-protein kinase [K04456; EC 2.7.11.1]
AKT3 (118678909): RAC-gamma serine/threonine-protein kinase isoform X1 [K04456; EC 2.7.11.1]
PPM1A (118656171): protein phosphatase 1A isoform X1 [K04457; EC 3.1.3.16]
118676849: protein phosphatase 1A-like [K04457; EC 3.1.3.16]
PTPRR (118650973): receptor-type tyrosine-protein phosphatase R [K04458; EC 3.1.3.48]
DUSP16 (118649814): dual specificity protein phosphatase 16 [K04459; EC 3.1.3.16, 3.1.3.48]
DUSP4 (118650339): dual specificity protein phosphatase 4 isoform X1 [K04459; EC 3.1.3.16, 3.1.3.48]
118653832: LOW QUALITY PROTEIN: dual specificity protein phosphatase 5-like [K04459; EC 3.1.3.16, 3.1.3.48]
DUSP2 (118655231): dual specificity protein phosphatase 2 [K04459; EC 3.1.3.16, 3.1.3.48]
DUSP8 (118659610): dual specificity protein phosphatase 8 [K04459; EC 3.1.3.16, 3.1.3.48]
DUSP7 (118668419): dual specificity protein phosphatase 7 [K04459; EC 3.1.3.16, 3.1.3.48]
DUSP5 (118669752): LOW QUALITY PROTEIN: dual specificity protein phosphatase 5 [K04459; EC 3.1.3.16, 3.1.3.48]
PPP5C (118652802): serine/threonine-protein phosphatase 5 [K04460; EC 3.1.3.16]
PPM1B (118669046): protein phosphatase 1B isoform X1 [K04461; EC 3.1.3.16]
MECOM (118676683): histone-lysine N-methyltransferase MECOM isoform X1 [K04462; EC 2.1.1.367]
MAP2K5 (118654369): dual specificity mitogen-activated protein kinase kinase 5 isoform X1 [K04463; EC 2.7.12.2]
MAPK7 (118649370): mitogen-activated protein kinase 7 isoform X1 [K04464; EC 2.7.11.24]
NR4A1 (118650824): nuclear receptor subfamily 4 group A member 1 [K04465]
MAP3K14 (118671685): mitogen-activated protein kinase kinase kinase 14 isoform X1 [K04466; EC 2.7.11.25]
CHUK (118669852): inhibitor of nuclear factor kappa-B kinase subunit alpha isoform X1 [K04467; EC 2.7.11.10]
NLK (118671812): serine/threonine-protein kinase NLK isoform X1 [K04468; EC 2.7.11.24]
NFKB2 (118669805): nuclear factor NF-kappa-B p100 subunit isoform X1 [K04469]
IL1B (118657544): interleukin-1 beta [K04519]
118659596: insulin [K04526]
118659608: insulin [K04526]
118659612: insulin [K04526]
INSR (118659286): insulin receptor isoform X1 [K04527; EC 2.7.10.1]
TGFBR1 (118667263): TGF-beta receptor type-1 isoform X1 [K04674; EC 2.7.11.30]
IL1RAP (118677195): interleukin-1 receptor accessory protein isoform X1 [K04723]
MYD88 (118668344): myeloid differentiation primary response protein MyD88 isoform X1 [K04729]
IRAK1 (118654047): interleukin-1 receptor-associated kinase 1 isoform X1 [K04730; EC 2.7.11.1]
IRAK4 (118649743): interleukin-1 receptor-associated kinase 4 isoform X1 [K04733; EC 2.7.11.1]
RELA (118665292): transcription factor p65 [K04735]
CACNA1B (118655312): voltage-dependent N-type calcium channel subunit alpha-1B [K04849]
CACNA1C (118652154): voltage-dependent L-type calcium channel subunit alpha-1C isoform X1 [K04850]
CACNA1D (118667975): LOW QUALITY PROTEIN: voltage-dependent L-type calcium channel subunit alpha-1D [K04851]
118673559: voltage-dependent calcium channel R type alpha-1E [K04852]
CACNA1F (118654729): voltage-dependent L-type calcium channel subunit alpha-1F isoform X1 [K04853]
CACNA1G (118671751): voltage-dependent T-type calcium channel subunit alpha-1G isoform X1 [K04854]
CACNA1H (118652918): voltage-dependent T-type calcium channel subunit alpha-1H isoform X1 [K04855]
CACNA1I (118651799): voltage-dependent T-type calcium channel subunit alpha-1I [K04856]
CACNA1S (118678862): voltage-dependent L-type calcium channel subunit alpha-1S isoform X1 [K04857]
CACNA2D1 (118666272): voltage-dependent calcium channel alpha-2/delta-1 [K04858]
CACNA2D2 (118668441): voltage-dependent calcium channel alpha-2/delta-2 [K04859]
CACNA2D3 (118667972): voltage-dependent calcium channel alpha-2/delta-3 [K04860]
CACNA2D4 (118650566): voltage-dependent calcium channel alpha-2/delta-4 [K04861]
CACNB1 (118672198): voltage-dependent calcium channel beta-1 [K04862]
CACNB2 (118674183): voltage-dependent calcium channel beta-2 [K04863]
CACNB4 (118661875): voltage-dependent calcium channel beta-4 [K04865]
CACNG1 (118672451): voltage-dependent calcium channel gamma-1 [K04866]
CACNG2 (118650641): voltage-dependent calcium channel gamma-2 [K04867]
CACNG3 (118655816): voltage-dependent calcium channel gamma-3 [K04868]
CACNG4 (118672450): voltage-dependent calcium channel gamma-4 [K04869]
CACNG5 (118672470): voltage-dependent calcium channel gamma-5 [K04870]
CACNG6 (118660963): voltage-dependent calcium channel gamma-6 [K04871]
CACNG7 (118660962): voltage-dependent calcium channel gamma-7 [K04872]
CACNG8 (118660958): voltage-dependent calcium channel gamma-8 [K04873]
ERBB2 (118671218): receptor tyrosine-protein kinase erbB-2 isoform X1 [K05083; EC 2.7.10.1]
ERBB3 (118650120): receptor tyrosine-protein kinase erbB-3 isoform X1 [K05084; EC 2.7.10.1]
ERBB4 (118661478): receptor tyrosine-protein kinase erbB-4 [K05085; EC 2.7.10.1]
IGF1R (118679204): insulin-like growth factor 1 receptor isoform X1 [K05087; EC 2.7.10.1]
PDGFRB (118658697): platelet-derived growth factor receptor beta isoform X1 [K05089; EC 2.7.10.1]
CSF1R (118657649): macrophage colony-stimulating factor 1 receptor isoform X1 [K05090; EC 2.7.10.1]
KIT (118668862): mast/stem cell growth factor receptor Kit isoform X1 [K05091; EC 2.7.10.1]
FLT3 (118651974): receptor-type tyrosine-protein kinase FLT3 [K05092; EC 2.7.10.1]
FGFR2 (118655613): fibroblast growth factor receptor 2 isoform X1 [K05093; EC 2.7.10.1]
FGFR3 (118665364): fibroblast growth factor receptor 3 isoform X1 [K05094; EC 2.7.10.1]
FGFR4 (118659099): fibroblast growth factor receptor 4 isoform X1 [K05095; EC 2.7.10.1]
FLT1 (118650828): vascular endothelial growth factor receptor 1 isoform X1 [K05096; EC 2.7.10.1]
118654202: vascular endothelial growth factor receptor kdr-like [K05096; EC 2.7.10.1]
FLT4 (118658880): vascular endothelial growth factor receptor 3 isoform X1 [K05097; EC 2.7.10.1]
KDR (118668891): vascular endothelial growth factor receptor 2 isoform X1 [K05098; EC 2.7.10.1]
MET (118666481): hepatocyte growth factor receptor isoform X1 [K05099; EC 2.7.10.1]
EPHA2 (118675056): ephrin type-A receptor 2 isoform X1 [K05103; EC 2.7.10.1]
TEK (118667603): angiopoietin-1 receptor isoform X1 [K05121; EC 2.7.10.1]
RET (118670212): proto-oncogene tyrosine-protein kinase receptor Ret isoform X1 [K05126; EC 2.7.10.1]
VEGFA (118660010): vascular endothelial growth factor A [K05448]
VEGFC (118651245): vascular endothelial growth factor C [K05449]
VEGFD (118654158): vascular endothelial growth factor D isoform X1 [K05449]
PDGFC (118658606): platelet-derived growth factor C [K05450]
PDGFD (118664382): platelet-derived growth factor D isoform X1 [K05450]
GDNF (118657018): glial cell line-derived neurotrophic factor [K05452]
CSF1 (118672850): macrophage colony-stimulating factor 1 isoform X1 [K05453]
FLT3LG (118655367): fms-related tyrosine kinase 3 ligand isoform X1 [K05454]
IGF1 (118651145): insulin-like growth factor I isoform X1 [K05459]
HGF (118666274): hepatocyte growth factor isoform X1 [K05460]
KITLG (118650035): kit ligand isoform X1 [K05461]
EFNA5 (118656123): ephrin-A5 isoform X1 [K05462]
EFNA2 (118657994): ephrin-A2 isoform X1 [K05462]
EFNA4 (118672982): ephrin-A4 isoform X1 [K05462]
EFNA3 (118673021): ephrin-A3 isoform X1 [K05462]
EFNA1 (118673025): ephrin-A1 isoform X1 [K05462]
ANGPT1 (118670723): angiopoietin-1 isoform X1 [K05465]
ANGPT2 (118653233): angiopoietin-2 isoform X1 [K05466]
ANGPT4 (118657532): angiopoietin-4 [K05467]
CDC25B (118662704): LOW QUALITY PROTEIN: M-phase inducer phosphatase 2 [K05866; EC 3.1.3.48]
PPP3R2 (118667234): calcineurin subunit B type 2 [K06268]
PPP3R1 (118668920): calcineurin subunit B type 1 isoform X1 [K06268]
IKBKB (118650776): inhibitor of nuclear factor kappa-B kinase subunit beta isoform X1 [K07209; EC 2.7.11.10]
IKBKG (118653690): NF-kappa-B essential modulator isoform X1 [K07210]
KRAS (118649554): GTPase KRas isoform X1 [K07827]
NRAS (118672986): GTPase NRas [K07828]
RRAS (118655421): ras-related protein R-Ras isoform X1 [K07829]
RRAS2 (118664857): ras-related protein R-Ras2 isoform X1 [K07830]
MRAS (118668132): ras-related protein M-Ras isoform X1 [K07831]
RAP1B (118651809): ras-related protein Rap-1b isoform X1 [K07836]
RAC2 (118651367): ras-related C3 botulinum toxin substrate 2 [K07860]
RAC3 (118671203): ras-related C3 botulinum toxin substrate 3 isoform X1 [K07861]
RAPGEF2 (118658949): Rap guanine nucleotide exchange factor 2 [K08018]
NF1 (118671796): neurofibromin 1 [K08052]
RASA2 (118668111): Ras GTPase-activating protein 2 [K08053]
TGFA (118668883): protransforming growth factor alpha isoform X1 [K08774]
ARAF (118653778): serine/threonine-protein kinase A-Raf [K08845; EC 2.7.11.1]
RELB (118674827): transcription factor RelB isoform X1 [K09253]
AREG (118669870): amphiregulin [K09782]
EREG (118669844): proepiregulin [K09784]
RASGRF2 (118656683): Ras-specific guanine nucleotide-releasing factor 2 [K12326]
RASGRP2 (118665351): RAS guanyl-releasing protein 2 isoform X1 [K12361]
RASGRP3 (118669112): ras guanyl-releasing protein 3 isoform X1 [K12362]
RASGRP4 (118674089): RAS guanyl-releasing protein 4 isoform X1 [K12363]
NTF4 (118655444): neurotrophin-4 [K12457]
TGFB1 (118674276): transforming growth factor beta-1 proprotein isoform X1 [K13375]
TGFB2 (118678846): transforming growth factor beta-2 proprotein isoform X1 [K13376]
TGFB3 (118658350): transforming growth factor beta-3 proprotein [K13377]
IGF2 (118659613): insulin-like growth factor II [K13769]
PLA2G4B (118650182): cytosolic phospholipase A2 beta [K16342; EC 3.1.1.4]
PLA2G4E (118650204): cytosolic phospholipase A2 epsilon isoform X1 [K16342; EC 3.1.1.4]
PLA2G4F (118650220): cytosolic phospholipase A2 zeta isoform X1 [K16342; EC 3.1.1.4]
PLA2G4D (118664483): cytosolic phospholipase A2 delta [K16342; EC 3.1.1.4]
PLA2G4A (118673123): cytosolic phospholipase A2 isoform X1 [K16342; EC 3.1.1.4]
RPS6KA4 (118665355): ribosomal protein S6 kinase alpha-4 isoform X1 [K16510; EC 2.7.11.1]
VEGFB (118665372): vascular endothelial growth factor B isoform X1 [K16858]
PGF (118658139): placenta growth factor isoform X1 [K16859]
NFATC3 (118674263): nuclear factor of activated T-cells, cytoplasmic 3 isoform X1 [K17333]
PDGFB (118651562): platelet-derived growth factor subunit B isoform X1 [K17386]
MAP3K21 (118678885): mitogen-activated protein kinase kinase kinase 21 isoform X1 [K17534; EC 2.7.11.25]
DUSP3 (118671646): dual specificity protein phosphatase 3 [K17614; EC 3.1.3.16, 3.1.3.48]
PTPN5 (118664913): LOW QUALITY PROTEIN: tyrosine-protein phosphatase non-receptor type 5 [K18018; EC 3.1.3.48]
PTPN7 (118678967): LOW QUALITY PROTEIN: tyrosine-protein phosphatase non-receptor type 7 [K18019; EC 3.1.3.48]
FGF1 (118658742): fibroblast growth factor 1 isoform X1 [K18496]
FGF2 (118657980): fibroblast growth factor 2 [K18497]
DUSP9 (118654077): dual specificity protein phosphatase 9 [K18498; EC 3.1.3.16, 3.1.3.48]
PRKCB (118655815): protein kinase C beta type isoform X1 [K19662; EC 2.7.11.13]
PRKCG (118660957): protein kinase C gamma type [K19663; EC 2.7.11.13]
DUSP10 (118678820): dual specificity protein phosphatase 10 [K20216; EC 3.1.3.16, 3.1.3.48]
DUSP1 (118658302): dual specificity protein phosphatase 1 [K21278; EC 3.1.3.16, 3.1.3.48]
DUSP6 (118650360): dual specificity protein phosphatase 6 isoform X1 [K21946; EC 3.1.3.16, 3.1.3.48]
FGF23 (118651326): fibroblast growth factor 23 [K22428]
FGF21 (118655446): fibroblast growth factor 21 [K22429]
FGF19 (118664060): fibroblast growth factor 19 [K22603]
NRTN (118658792): neurturin isoform X1 [K25414]
ARTN (118677547): artemin [K25415]
PSPN (118658174): persephin [K25416]
